Organism: Ignavibacterium album JCM 16511. Proteins placed by automatic annotation (unreviewed entries).

Sub-pathway: GDP-L-fucose from GDP-alpha-D-mannose
Step 2 of 2: GDP-L-fucose synthase (EC 1.1.1.271). Genes: fcl (IALB_2967, I0ANW3)
  GDP-beta-L-fucose + NADP(+) = GDP-4-dehydro-alpha-D-rhamnose + NADPH + H(+) [RHEA:18885]

Pathway: GDP-L-fucose biosynthesis via de novo pathway (nucleotide-sugar biosynthesis) in Ignavibacterium album JCM 16511.
